Other Amino Acid Metabolism in Cyanobacterium aponinum PCC 10605
Subsystem of EMBL GEMs Cyanobacterium aponinum PCC 10605, a genome-scale metabolic model of Cyanobacterium aponinum PCC 10605. It holds 3 reactions and 2 genes.
The model file names no subsystems; reactions are grouped by the subsystem or pathway that their identifiers have in BiGG, VMH, KEGG or MetaCyc, so a group may be only a fragment of its pathway.

1. Choline dehydrogenase, EC 1.1.1.1
   Choline + NAD+ → Betaine aldehyde + H+ + NADH  (cytosol)
   Genes: WP_015221114.1

2. D amino acid oxidase, EC 1.4.3.3
   D-Alanine + H2O + O2 → Hydrogen peroxide + Ammonium + Pyruvate  (cytosol)
   Genes: WP_015219575.1

3. G glutamyltransferase, EC 2.3.2.2
   L-Alanine + Reduced glutathione → Cys-Gly + 5 L Glutamyl L alanine  (cytosol)

Genes: WP_015221114.1, WP_015219575.1